Pathway: Peptidoglycan biosynthesis - Methylovirgula ligni
KEGG pathway mlg00550
Organism: Methylovirgula ligni (Prokaryotes > Bacteria > Alphaproteobacteria > Methylovirgula)
Genes are placed on KEGG's reference pathway by orthology. The organism may not use every step.
Class: Metabolism > Glycan biosynthesis and metabolism

## Reactions
* UDP-N-acetyl-alpha-D-glucosamine => UDP-N-acetyl-3-(1-carboxyvinyl)-D-glucosamine. Phosphoenolpyruvate + UDP-N-acetyl-alpha-D-glucosamine <=> UDP-N-acetyl-3-(1-carboxyvinyl)-D-glucosamine + Orthophosphate (R00660, EC 2.5.1.7). Catalysed by UDP-N-acetylglucosamine 1-carboxyvinyltransferase: murA (CWB41_11225).
* UDP-N-acetyl-3-(1-carboxyvinyl)-D-glucosamine => UDP-N-acetylmuramate. UDP-N-acetylmuramate + NAD+ <=> UDP-N-acetyl-3-(1-carboxyvinyl)-D-glucosamine + NADH + H+ (R03191, EC 1.3.1.98). Catalysed by UDP-N-acetylmuramate dehydrogenase: CWB41_10675.
* UDP-N-acetylmuramate => UDP-N-acetylmuramoyl-L-alanine. ATP + UDP-N-acetylmuramate + L-Alanine <=> ADP + Orthophosphate + UDP-N-acetylmuramoyl-L-alanine (R03193, EC 6.3.2.8). Catalysed by UDP-N-acetylmuramate--alanine ligase: CWB41_10670.
* UDP-N-acetylmuramoyl-L-alanine => UDP-N-acetylmuramoyl-L-alanyl-D-glutamate. ATP + UDP-N-acetylmuramoyl-L-alanine + D-Glutamate <=> ADP + Orthophosphate + UDP-N-acetylmuramoyl-L-alanyl-D-glutamate (R02783, EC 6.3.2.9). Catalysed by UDP-N-acetylmuramoylalanine--D-glutamate ligase: CWB41_10655.
* UDP-N-acetylmuramoyl-L-alanyl-gamma-D-glutamyl-L-lysine + D-Alanyl-D-alanine => UDPMurNAc(oyl-L-Ala-D-gamma-Glu-L-Lys-D-Ala-D-Ala). ATP + UDP-N-acetylmuramoyl-L-alanyl-gamma-D-glutamyl-L-lysine + D-Alanyl-D-alanine <=> ADP + Orthophosphate + UDPMurNAc(oyl-L-Ala-D-gamma-Glu-L-Lys-D-Ala-D-Ala) (R04573, EC 6.3.2.10). Catalysed by UDP-N-acetylmuramoyl-tripeptide--D-alanyl-D-alanine ligase: CWB41_10645.
* UDPMurNAc(oyl-L-Ala-D-gamma-Glu-L-Lys-D-Ala-D-Ala) + di-trans,poly-cis-Undecaprenyl phosphate => MurAc(oyl-L-Ala-D-gamma-Glu-L-Lys-D-Ala-D-Ala)-diphospho-undecaprenol. UDPMurNAc(oyl-L-Ala-D-gamma-Glu-L-Lys-D-Ala-D-Ala) + di-trans,poly-cis-Undecaprenyl phosphate <=> UMP + MurAc(oyl-L-Ala-D-gamma-Glu-L-Lys-D-Ala-D-Ala)-diphospho-undecaprenol (R05629, EC 2.7.8.13). Catalysed by phospho-N-acetylmuramoyl-pentapeptide-transferase: CWB41_10650.
* MurAc(oyl-L-Ala-D-gamma-Glu-L-Lys-D-Ala-D-Ala)-diphospho-undecaprenol => Undecaprenyl-diphospho-N-acetylmuramoyl-(N-acetylglucosamine)-L-alanyl-gamma-D-glutamyl-L-lysyl-D-alanyl-D-alanine. MurAc(oyl-L-Ala-D-gamma-Glu-L-Lys-D-Ala-D-Ala)-diphospho-undecaprenol + UDP-N-acetyl-alpha-D-glucosamine <=> Undecaprenyl-diphospho-N-acetylmuramoyl-(N-acetylglucosamine)-L-alanyl-gamma-D-glutamyl-L-lysyl-D-alanyl-D-alanine + UDP (R05662, EC 2.4.1.227). Catalysed by UDP-N-acetylglucosamine--N-acetylmuramyl-(pentapeptide) pyrophosphoryl-undecaprenol N-acetylglucosamine transferase: murG (CWB41_10665).
* UDP-N-acetylmuramoyl-L-alanyl-D-glutamate => UDP-N-acetylmuramoyl-L-alanyl-gamma-D-glutamyl-meso-2,6-diaminopimelate. ATP + UDP-N-acetylmuramoyl-L-alanyl-D-glutamate + meso-2,6-Diaminoheptanedioate <=> ADP + Orthophosphate + UDP-N-acetylmuramoyl-L-alanyl-gamma-D-glutamyl-meso-2,6-diaminopimelate (R02788, EC 6.3.2.13). Catalysed by UDP-N-acetylmuramoyl-L-alanyl-D-glutamate--2,6-diaminopimelate ligase: CWB41_10640.
* UDP-N-acetylmuramoyl-L-alanyl-gamma-D-glutamyl-meso-2,6-diaminopimelate + D-Alanyl-D-alanine => UDP-N-acetylmuramoyl-L-alanyl-D-glutamyl-6-carboxy-L-lysyl-D-alanyl-D-alanine. ATP + UDP-N-acetylmuramoyl-L-alanyl-gamma-D-glutamyl-meso-2,6-diaminopimelate + D-Alanyl-D-alanine <=> ADP + Orthophosphate + UDP-N-acetylmuramoyl-L-alanyl-D-glutamyl-6-carboxy-L-lysyl-D-alanyl-D-alanine (R04617, EC 6.3.2.10). Catalysed by UDP-N-acetylmuramoyl-tripeptide--D-alanyl-D-alanine ligase: CWB41_10645.
* UDP-N-acetylmuramoyl-L-alanyl-D-glutamyl-6-carboxy-L-lysyl-D-alanyl-D-alanine + di-trans,poly-cis-Undecaprenyl phosphate => Undecaprenyl-diphospho-N-acetylmuramoyl-L-alanyl-D-glutamyl-meso-2,6-diaminopimeloyl-D-alanyl-D-alanine. UDP-N-acetylmuramoyl-L-alanyl-D-glutamyl-6-carboxy-L-lysyl-D-alanyl-D-alanine + di-trans,poly-cis-Undecaprenyl phosphate <=> UMP + Undecaprenyl-diphospho-N-acetylmuramoyl-L-alanyl-D-glutamyl-meso-2,6-diaminopimeloyl-D-alanyl-D-alanine (R05630, EC 2.7.8.13). Catalysed by phospho-N-acetylmuramoyl-pentapeptide-transferase: CWB41_10650.
* Undecaprenyl-diphospho-N-acetylmuramoyl-L-alanyl-D-glutamyl-meso-2,6-diaminopimeloyl-D-alanyl-D-alanine => Undecaprenyl-diphospho-N-acetylmuramoyl-(N-acetylglucosamine)-L-alanyl-D-glutamyl-meso-2,6-diaminopimeloyl-D-alanyl-D-alanine. Undecaprenyl-diphospho-N-acetylmuramoyl-L-alanyl-D-glutamyl-meso-2,6-diaminopimeloyl-D-alanyl-D-alanine + UDP-N-acetyl-alpha-D-glucosamine <=> Undecaprenyl-diphospho-N-acetylmuramoyl-(N-acetylglucosamine)-L-alanyl-D-glutamyl-meso-2,6-diaminopimeloyl-D-alanyl-D-alanine + UDP (R05032, EC 2.4.1.227). Catalysed by UDP-N-acetylglucosamine--N-acetylmuramyl-(pentapeptide) pyrophosphoryl-undecaprenol N-acetylglucosamine transferase: murG.
* UDP-N-acetyl-3-(1-carboxyvinyl)-D-glucosamine => UDP-N-acetylmuramate. UDP-N-acetylmuramate + NADP+ <=> UDP-N-acetyl-3-(1-carboxyvinyl)-D-glucosamine + NADPH + H+ (R03192, EC 1.3.1.98). Catalysed by UDP-N-acetylmuramate dehydrogenase: CWB41_10675.
* D-Alanine <=> D-Alanyl-D-alanine. ATP + 2 D-Alanine <=> ADP + Orthophosphate + D-Alanyl-D-alanine (R01150, EC 6.3.2.4). Catalysed by D-alanine-D-alanine ligase: CWB41_11165.
* trans,trans-Farnesyl diphosphate => di-trans,poly-cis-Undecaprenyl diphosphate. trans,trans-Farnesyl diphosphate + 8 Isopentenyl diphosphate <=> di-trans,poly-cis-Undecaprenyl diphosphate + 8 Diphosphate (R06447, EC 2.5.1.31). Catalysed by undecaprenyl diphosphate synthase: CWB41_12620.
* di-trans,poly-cis-Undecaprenyl diphosphate => di-trans,poly-cis-Undecaprenyl phosphate. di-trans,poly-cis-Undecaprenyl diphosphate + H2O <=> di-trans,poly-cis-Undecaprenyl phosphate + Orthophosphate (R05627, EC 3.6.1.27). Catalysed by undecaprenyl-diphosphatase: uppP (CWB41_03100).

## Other genes on the map
* CWB41_09230: monofunctional biosynthetic peptidoglycan transglycosylase [K03814; EC 2.4.99.28]
* CWB41_03220: penicillin-binding protein [K05366; EC 2.4.99.28, 3.4.16.4]
* CWB41_10445: penicillin-binding protein [K05366; EC 2.4.99.28, 3.4.16.4]
* CWB41_14845: penicillin-binding protein [K05366; EC 2.4.99.28, 3.4.16.4]
* pbpC (CWB41_00320): penicillin-binding protein 1C [K05367; EC 2.4.99.28]
* CWB41_10660: cell division protein FtsW [K03588; EC 2.4.99.28]
* CWB41_10635: penicillin-binding protein [K03587; EC 3.4.16.4]
* CWB41_14195: D-alanyl-D-alanine carboxypeptidase [K07258; EC 3.4.16.4]
* CWB41_14980: D-alanyl-D-alanine carboxypeptidase [K07258; EC 3.4.16.4]
